A KEGG organism pathway
Organism: Alkaliphilus oremlandii (Prokaryotes > Bacteria > Clostridia > Alkaliphilus)
Derived from the reference map by orthology, which does not show that the pathway is active here.

## Genes
* Clos_0530: N-acetylmuramoyl-L-alanine amidase CwlD [K01448; EC 3.5.1.28]
* Clos_0554: cell wall hydrolase/autolysin [K01448; EC 3.5.1.28]
* Clos_0155: cell wall hydrolase/autolysin [K01448; EC 3.5.1.28]
* Clos_2218: cell wall hydrolase/autolysin [K01448; EC 3.5.1.28]

Name of this pathway: Cationic antimicrobial peptide (CAMP) resistance - Alkaliphilus oremlandii
KEGG pathway aoe01503
Class: Human Diseases > Drug resistance: antimicrobial
